Organism: Eucalyptus grandis
Source: MapMan bin assignment (PLAZA 5.0)

Genes assigned to this bin (19):
LOC104440816 Eucgr.D00330 LOC104451212 LOC104448001 Eucgr.J01095 LOC104443587 LOC104442547 Eucgr.F01376 LOC104442552 LOC104445844 LOC104440813 LOC104444505 LOC104440814 LOC104448000 LOC104447998 Eucgr.D00327 LOC104442551 LOC104436091 Eucgr.J01094

MapMan bin: Solute transport > carrier-mediated transport > DMT superfamily > organic cation transporter (PUP)
Identifier: 24.2.1.6
Parent bin: Solute transport > carrier-mediated transport > DMT superfamily
